Galactose metabolism in Neomoorella glycerini

Class: Carbohydrate metabolism. Proteins placed by automatic annotation (unreviewed entries).

Other members. Genes: galT (MGLY_04440, A0A6I5ZMM6)
